A KEGG organism pathway
Organism: Pseudoalteromonas lipolytica (Prokaryotes > Bacteria > other Gammaproteobacteria > Pseudoalteromonas)
The steps and any description are KEGG's general ones. This genome's genes are matched to them by orthology.

Reactions:
sn-Glycerol 3-phosphate => 1-Acyl-sn-glycerol 3-phosphate. sn-Glycerol 3-phosphate + Acyl-CoA <=> 1-Acyl-sn-glycerol 3-phosphate + CoA (R00851, EC 2.3.1.15). Catalysed by glycerol-3-phosphate O-acyltransferase: plsB (D0907_01115).
1-Acyl-sn-glycerol 3-phosphate => Phosphatidate. Phosphatidate + CoA <=> 1-Acyl-sn-glycerol 3-phosphate + Acyl-CoA (R02241, EC 2.3.1.51). Catalysed by 1-acyl-sn-glycerol-3-phosphate acyltransferase: D0907_13065.
Acyl phosphate + sn-Glycerol 3-phosphate => 1-Acyl-sn-glycerol 3-phosphate. Acyl phosphate + sn-Glycerol 3-phosphate <=> 1-Acyl-sn-glycerol 3-phosphate + Orthophosphate (R12241, EC 2.3.1.275). Catalysed by acyl phosphate:glycerol-3-phosphate acyltransferase: plsY (D0907_03250).
1,2-Diacyl-sn-glycerol => Phosphatidate. ATP + 1,2-Diacyl-sn-glycerol <=> ADP + Phosphatidate (R02240, EC 2.7.1.107). Catalysed by diacylglycerol kinase (ATP): D0907_03475, D0907_05805.
D-Glycerate => 3-Phospho-D-glycerate. ATP + D-Glycerate <=> ADP + 3-Phospho-D-glycerate (R01514, EC 2.7.1.31). Catalysed by D-glycerate 3-kinase: D0907_16440.
Glycerol <=> D-Glyceraldehyde. Glycerol + NADP+ <=> D-Glyceraldehyde + NADPH + H+ (R01041, EC 1.1.1.2). Catalysed by alcohol dehydrogenase (NADP+): D0907_07340.
Acyl-[acyl-carrier protein] => Acyl phosphate. Acyl-[acyl-carrier protein] + Orthophosphate <=> Acyl phosphate + Acyl-carrier protein (R12240, EC 2.3.1.274). Catalysed by phosphate acyltransferase: plsX (D0907_09225).

Name of this pathway: Glycerolipid metabolism - Pseudoalteromonas lipolytica
KEGG pathway pdj00561
Class: Metabolism > Lipid metabolism
